Xylan degradation in Elsinoe ampelina

Class: Glycan degradation. Proteins placed by automatic annotation (unreviewed entries).

Other members. Genes: BDZ85DRAFT_224080 (A0A6A6G2K4), BDZ85DRAFT_275404 (A0A6A6G602), BDZ85DRAFT_263472 (A0A6A6G9S7), BDZ85DRAFT_113396 (A0A6A6GDF7), BDZ85DRAFT_309209 (A0A6A6GH53), BDZ85DRAFT_212083 (A0A6A6GM52)
